MapMan bin: Cellular respiration > tricarboxylic acid cycle > succinyl-CoA ligase heterodimer > subunit alpha
Species: Digitaria exilis
Database: MapMan bin assignment (PLAZA 5.0)
Identifier: 2.3.5.1
Parent bin: Cellular respiration > tricarboxylic acid cycle > succinyl-CoA ligase heterodimer

Genes assigned to this bin (3):
- DexiUA01G0024160
- Dexi2B01G0030090
- Dexi2A01G0031220
